Organism: Brachypodium distachyon
Source: MapMan bin assignment (PLAZA 5.0)

Catalytic subunit alpha (3):
LOC100839912, LOC100836644, LOC100832804

Regulatory subunit beta (4):
- LOC100837253 (SNF1-related protein kinase regulatory subunit beta-1)
- LOC100846536 (SNF1-related protein kinase regulatory subunit beta-1)
- LOC100821786 (SNF1-related protein kinase regulatory subunit beta-1)
- LOC100830725 (SNF1-related protein kinase regulatory subunit beta-3)

Regulatory subunit gamma (4):
LOC100823360, LOC100828193, LOC100831233, LOC100834265

Regulatory subunit betagamma (2):
- LOC100835781 (sucrose nonfermenting 4-like protein)
- LOC100844830 (sucrose nonfermenting 4-like protein)

MapMan bin: Protein modification > phosphorylation > CAMK protein kinase superfamily > SNF1-related SnRK1 kinase complex
Identifier: 18.4.5.1
Parent bin: Protein modification > phosphorylation > CAMK protein kinase superfamily
Child terms with annotated genes: Protein modification > phosphorylation > CAMK protein kinase superfamily > SNF1-related SnRK1 kinase complex > catalytic subunit alpha (3); Protein modification > phosphorylation > CAMK protein kinase superfamily > SNF1-related SnRK1 kinase complex > regulatory subunit beta (4); Protein modification > phosphorylation > CAMK protein kinase superfamily > SNF1-related SnRK1 kinase complex > regulatory subunit gamma (4); Protein modification > phosphorylation > CAMK protein kinase superfamily > SNF1-related SnRK1 kinase complex > regulatory subunit betagamma (2)
